16S rRNA modification in Ideonella dechloratans CCUG 30977

Genome GCF_021049305.1 (Betaproteobacteria); 11 of 16 orthologous groups present.

- RsmA, 16S rRNA A1518 and A1519 N6-dimethyltransferase RsmA/KsgA/DIM1 (COG0030; EC 2.1.1.182): LRM40_RS16375 (WP_151125032.1, 258 aa)
- RsmB, 16S rRNA C967 or C1407 C5-methylase, RsmB/RsmF family (COG0144; EC 2.1.1.176): LRM40_RS16045 (WP_151124625.1, 454 aa)
- RsmD, 16S rRNA G966 N2-methylase RsmD (COG0742; EC 2.1.1.171): LRM40_RS04115 (WP_151122792.1, 198 aa)
- RsmE, 16S rRNA U1498 N3-methylase RsmE (COG1385; EC 2.1.1.193): LRM40_RS17685 (WP_151124827.1, 240 aa)
- RsmG, 16S rRNA G527 N7-methylase RsmG (COG0357; EC 2.1.1.170): LRM40_RS00615 (WP_151122488.1, 221 aa)
- RmsH, 16S rRNA C1402 N4-methylase RsmH (COG0275; EC 2.1.1.199): LRM40_RS04675 (WP_151122183.1, 312 aa)
- RsmI, 16S rRNA C1402 (ribose-2'-O) methylase RsmI (COG0313; EC 2.1.1.198): LRM40_RS00775 (WP_151122515.1, 319 aa), LRM40_RS05390 (WP_151123450.1, 258 aa)
- RimM, 16S rRNA maturation factor RimM (COG0806): LRM40_RS12485 (WP_151125015.1, 199 aa)
- RsuA, 16S rRNA U516 or 23S rRNA U2605 pseudouridylate synthase RsuA (COG1187; EC 5.4.99.19): LRM40_RS06255 (WP_151123723.1, 229 aa), LRM40_RS11130 (WP_231067511.1, 632 aa)
- YbeY, 16S rRNA maturation RNase YbeY (COG0319): LRM40_RS02375 (WP_151123762.1, 154 aa)
- RlmE, 16S rRNA U1369 methylase RlmE/FtsJ (COG0293): LRM40_RS12305 (WP_151123542.1, 224 aa)
Not found in this genome: RsmC (COG2813), IMP4 (COG2136), Nop10 (COG2260), Tsr3 (COG2042), GAR1 (COG3277)
